Pathway: Ascorbate and aldarate metabolism - Thermosipho melanesiensis
KEGG pathway tme00053
Organism: Thermosipho melanesiensis (Prokaryotes > Bacteria > Thermotogota > Thermosipho)
The steps and any description are KEGG's general ones. This genome's genes are matched to them by orthology.
Class: Metabolism > Carbohydrate metabolism

## Reactions
- UDP-glucose => UDP-glucuronate. UDP-glucose + H2O + 2 NAD+ <=> UDP-glucuronate + 2 NADH + 2 H+ (R00286, EC 1.1.1.22). Catalysed by UDPglucose 6-dehydrogenase: Tmel_1067.
- D-Glucuronolactone <=> D-Glucarate. D-Glucuronolactone + NAD+ + 2 H2O <=> D-Glucarate + NADH + H+ (R02957, EC 1.2.1.3). Catalysed by aldehyde dehydrogenase (NAD+): Tmel_1830.
- 2,5-Dioxopentanoate <=> 2-Oxoglutarate. 2,5-Dioxopentanoate + NADP+ + H2O <=> 2-Oxoglutarate + NADPH + H+ (R00264, EC 1.2.1.3). Catalysed by aldehyde dehydrogenase (NAD+): Tmel_1830.
